Glycosylphosphatidylinositol-anchor biosynthesis in Crucibulum laeve

Class: Glycolipid biosynthesis. Proteins placed by automatic annotation (unreviewed entries).

Other members. Genes: BDQ12DRAFT_692537 (A0A5C3LHW9), BDQ12DRAFT_505434 (A0A5C3LI45), BDQ12DRAFT_613303 (A0A5C3LMY8), BDQ12DRAFT_689612 (A0A5C3LNH0), BDQ12DRAFT_684457 (A0A5C3LYQ1), BDQ12DRAFT_109059 (A0A5C3M2J1), BDQ12DRAFT_609974 (A0A5C3M5C8), BDQ12DRAFT_646940 (A0A5C3M6V7), BDQ12DRAFT_645047 (A0A5C3MC34), BDQ12DRAFT_676642 (A0A5C3MD60), BDQ12DRAFT_596402 (A0A5C3MEZ0), BDQ12DRAFT_672728 (A0A5C3MFW4), BDQ12DRAFT_673238 (A0A5C3MT82)
